A KEGG organism pathway
Organism: Methylocystis rosea (Prokaryotes > Bacteria > Alphaproteobacteria > Methylocystis)
The steps and any description are KEGG's general ones. This genome's genes are matched to them by orthology.

[Reaction sequence 1]
Step 1: Phosphoenolpyruvate + CO2 => Oxaloacetate. Orthophosphate + Oxaloacetate <=> H2O + Phosphoenolpyruvate + CO2 (R00345, EC 4.1.1.31). Catalysed by phosphoenolpyruvate carboxylase: EHO51_00335, EHO51_12190.
Step 2: Oxaloacetate => (S)-Malate. (S)-Malate + NAD+ <=> Oxaloacetate + NADH + H+ (R00342, EC 1.1.1.37). Catalysed by malate dehydrogenase: mdh (EHO51_01155).

[Reaction sequence 2]
Step 1: (S)-Malate <=> Pyruvate + CO2. (S)-Malate + NADP+ <=> Pyruvate + CO2 + NADPH + H+ (R00216, EC 1.1.1.40). Catalysed by malate dehydrogenase (oxaloacetate-decarboxylating)(NADP+): EHO51_14315.
Step 2: Pyruvate => Phosphoenolpyruvate. ATP + Pyruvate + Orthophosphate <=> AMP + Phosphoenolpyruvate + Diphosphate (R00206, EC 2.7.9.1). Catalysed by pyruvate, orthophosphate dikinase: EHO51_12050.

[Reaction sequence 3 (genes listed for only part of it)]
Step 1: CO2 + D-Ribulose 1,5-bisphosphate => 3-Phospho-D-glycerate. Reaction R00024. No gene is listed for this step.
Step 2: 3-Phospho-D-glycerate => 3-Phospho-D-glyceroyl phosphate. ATP + 3-Phospho-D-glycerate <=> ADP + 3-Phospho-D-glyceroyl phosphate (R01512, EC 2.7.2.3). Catalysed by phosphoglycerate kinase: EHO51_14050.
Step 3: 3-Phospho-D-glyceroyl phosphate => D-Glyceraldehyde 3-phosphate. D-Glyceraldehyde 3-phosphate + Orthophosphate + NAD+ <=> 3-Phospho-D-glyceroyl phosphate + NADH + H+ (R01061, EC 1.2.1.12). Catalysed by glyceraldehyde 3-phosphate dehydrogenase (phosphorylating): gap (EHO51_14055).
Step 4: D-Glyceraldehyde 3-phosphate <=> Glycerone phosphate (R01015, EC 5.3.1.1). Catalysed by triosephosphate isomerase (TIM): EHO51_08705.
Step 5: D-Glyceraldehyde 3-phosphate + Glycerone phosphate => D-Fructose 1,6-bisphosphate. D-Fructose 1,6-bisphosphate <=> Glycerone phosphate + D-Glyceraldehyde 3-phosphate (R01068, EC 4.1.2.13). Catalysed by fructose-bisphosphate aldolase, class II: EHO51_00055; fructose-bisphosphate aldolase, class I: EHO51_18675.
Step 6: D-Fructose 1,6-bisphosphate => D-Fructose 6-phosphate. D-Fructose 1,6-bisphosphate + H2O <=> D-Fructose 6-phosphate + Orthophosphate (R00762, EC 3.1.3.11). Catalysed by fructose-1,6-bisphosphatase II / sedoheptulose-1,7-bisphosphatase: glpX (EHO51_07230).
Step 7: D-Fructose 6-phosphate + D-Glyceraldehyde 3-phosphate <=> D-Erythrose 4-phosphate + D-Xylulose 5-phosphate (R01067, EC 2.2.1.1). Catalysed by transketolase: tkt (EHO51_00050).
Step 8: D-Erythrose 4-phosphate + Glycerone phosphate => Sedoheptulose 1,7-bisphosphate. Sedoheptulose 1,7-bisphosphate <=> Glycerone phosphate + D-Erythrose 4-phosphate (R01829, EC 4.1.2.13). Catalysed by fructose-bisphosphate aldolase, class II: EHO51_00055; fructose-bisphosphate aldolase, class I: EHO51_18675.
Step 9: From the product of step 7: D-Erythrose 4-phosphate + D-Fructose 6-phosphate => Sedoheptulose 7-phosphate + D-Glyceraldehyde 3-phosphate. Reaction R08575. No gene is listed for this step.
Step 10: From the product of step 8: Sedoheptulose 1,7-bisphosphate => Sedoheptulose 7-phosphate. Sedoheptulose 1,7-bisphosphate + H2O <=> Sedoheptulose 7-phosphate + Orthophosphate (R01845, EC 3.1.3.11, 3.1.3.37). Catalysed by fructose-1,6-bisphosphatase II / sedoheptulose-1,7-bisphosphatase: glpX.
Step 11: Sedoheptulose 7-phosphate + D-Glyceraldehyde 3-phosphate <=> D-Ribose 5-phosphate + D-Xylulose 5-phosphate (R01641, EC 2.2.1.1). Catalysed by transketolase: tkt.
Step 12: D-Ribose 5-phosphate <=> D-Ribulose 5-phosphate (R01056, EC 5.3.1.6). Catalysed by ribose 5-phosphate isomerase A: rpiA (EHO51_12315).
Step 13: From the product of step 11: D-Xylulose 5-phosphate => D-Ribulose 5-phosphate. D-Ribulose 5-phosphate <=> D-Xylulose 5-phosphate (R01529, EC 5.1.3.1). Catalysed by ribulose-phosphate 3-epimerase: EHO51_00060.
Step 14: D-Ribulose 5-phosphate => D-Ribulose 1,5-bisphosphate. ATP + D-Ribulose 5-phosphate <=> ADP + D-Ribulose 1,5-bisphosphate (R01523, EC 2.7.1.19). Catalysed by phosphoribulokinase: EHO51_00045.

[Further reactions]
Oxaloacetate => Phosphoenolpyruvate. ATP + Oxaloacetate <=> ADP + Phosphoenolpyruvate + CO2 (R00341, EC 4.1.1.49). Catalysed by phosphoenolpyruvate carboxykinase (ATP): EHO51_11210.

Name of this pathway: Carbon fixation in photosynthetic organisms - Methylocystis rosea
KEGG pathway mros00710
Class: Metabolism > Energy metabolism

[Modules complete in this genome]
CAM (Crassulacean acid metabolism), dark (M00168)
CAM (Crassulacean acid metabolism), light (M00169)
